Cell cycle organisation > mitosis and meiosis > meiotic recombination > DNA strand exchange > HOP2-MND1 presynaptic filament stabilization complex
Brachypodium distachyon, MapMan bin assignment (PLAZA 5.0)

Identifier: 13.3.5.4.5
Parent bin: Cell cycle organisation > mitosis and meiosis > meiotic recombination > DNA strand exchange
Child terms with annotated genes: Cell cycle organisation > mitosis and meiosis > meiotic recombination > DNA strand exchange > HOP2-MND1 presynaptic filament stabilization complex > component MND1 (1); Cell cycle organisation > mitosis and meiosis > meiotic recombination > DNA strand exchange > HOP2-MND1 presynaptic filament stabilization complex > component HOP2 (1)

Cell cycle organisation > mitosis and meiosis > meiotic recombination > DNA strand exchange > HOP2-MND1 presynaptic filament stabilization complex > component MND1 (1):
LOC100827720

Cell cycle organisation > mitosis and meiosis > meiotic recombination > DNA strand exchange > HOP2-MND1 presynaptic filament stabilization complex > component HOP2 (1):
- LOC100838246 (homologous-pairing protein 2 homolog)
